Selenocysteinyl-tRNA(Sec) biosynthesis in Halalkaliarchaeum desulfuricum

Class: Aminoacyl-tRNA biosynthesis. Proteins placed by automatic annotation (unreviewed entries).

Sub-pathway: L-seryl-tRNA(Sec) from L-serine and tRNA(Sec)
Step 1 of 1: serine--tRNA ligase (EC 6.1.1.11). Genes: serS (AArcSl_0329, A0A343TFW2)
  tRNA(Ser) + L-serine + ATP = L-seryl-tRNA(Ser) + AMP + diphosphate + H(+) [RHEA:12292]
  tRNA(Sec) + L-serine + ATP = L-seryl-tRNA(Sec) + AMP + diphosphate + H(+) [RHEA:42580]
